Pathway: Base excision repair - Sediminicurvatus halobius
KEGG pathway shai03410
Organism: Sediminicurvatus halobius (Prokaryotes > Bacteria > other Gammaproteobacteria > Sediminicurvatus)
Projected from a reference pathway through KEGG orthologs, so not all of it need apply to this organism.
Class: Genetic Information Processing > Replication and repair

Base excision repair (BER) is the predominant DNA damage repair pathway for the processing of small base lesions, derived from oxidation and alkylation damages. BER is normally defined as DNA repair initiated by lesion-specific DNA glycosylases and completed by either of the two sub-pathways: short-patch BER where only one nucleotide is replaced and long-patch BER where 2-13 nucleotides are replaced. Each sub-pathway of BER relies on the formation of protein complexes that assemble at the site of the DNA lesion and facilitate repair in a coordinated fashion. This process of complex formation appears to provide an increase in specificity and efficiency to the BER pathway, thereby facilitating the maintenance of genome integrity by preventing the accumulation of highly toxic repair intermediates.

Genes:
nth (LMH63_14405): endonuclease III [K10773; EC 3.2.2.-, 4.2.99.18]
mutY (LMH63_17045): A/G-specific adenine glycosylase [K03575; EC 3.2.2.31]
mutM (LMH63_01055): bifunctional DNA-formamidopyrimidine glycosylase/DNA-(apurinic or apyrimidinic site) lyase [K10563; EC 3.2.2.23, 4.2.99.18]
LMH63_10675: hypothetical protein [K01247; EC 3.2.2.21]
LMH63_14170: uracil-DNA glycosylase [K21929; EC 3.2.2.27]
xth (LMH63_01300): exodeoxyribonuclease III [K01142; EC 3.1.11.2]
xth (LMH63_16805): exodeoxyribonuclease III [K01142; EC 3.1.11.2]
polA (LMH63_18040): DNA polymerase I [K02335; EC 2.7.7.7]
recJ (LMH63_10280): single-stranded-DNA-specific exonuclease RecJ [K07462; EC 3.1.-.-]
ligA (LMH63_08285): NAD-dependent DNA ligase LigA [K01972; EC 6.5.1.2]
